Pectin degradation in Setaria italica

Class: Glycan metabolism. Proteins placed by automatic annotation (unreviewed entries).

Sub-pathway: 2-dehydro-3-deoxy-D-gluconate from pectin
Step 1 of 5: pectinesterase (EC 3.1.1.11). Genes: LOC101775308 (K3XFW7), SETIT_001381mg (K3XHK9), LOC101753428 (K3XQG3), LOC101766137 (K3XRG4), SETIT_004863mg (K3XSG4), SETIT_004903mg (K3XSK4), SETIT_005458mg (K3XU51), LOC101777298 (K3XXZ1), LOC101773313 (K3Y683), SETIT_009788mg (K3Y6E7), LOC101776548 (K3Y766), LOC101770226 (K3YEQ3), SETIT_015000mg (K3YL78), SETIT_015123mg (K3YLJ9), LOC101765590 (K3YMY6), SETIT_019219mg (K3YY69), LOC101755183 (K3YZ47), LOC101773163 (K3YZI5), SETIT_019968mg (K3Z0A7), LOC101767019 (K3Z6R1), SETIT_022417mg (K3Z797), LOC101755937 (K3ZCE0), SETIT_025266mg (K3ZFB7), LOC101762120 (K3ZHX2), SETIT_027980mg (K3ZN07), LOC101774669 (K3ZRQ7), LOC101776988 (K3ZUC3), SETIT_032143mg (K3ZZV8), LOC101753456 (K4A0E0), LOC101780475 (K4A172), SETIT_033284mg (K4A331), SETIT_0009421mg (A0A0Q3V456)
  [(1->4)-alpha-D-galacturonosyl methyl ester](n) + n H2O = [(1->4)-alpha-D-galacturonosyl](n) + n methanol + n H(+) [RHEA:22380]

Not placed at a step:
Other members. Genes: LOC101773695 (K3XRC4), SETIT_004722mg (K3XS25), SETIT_004867mg (K3XSG8), SETIT_005070mg (K3XT15), LOC101755401 (K3XW06), SETIT_006418mg (K3XWW0), LOC101763247 (K3XWZ3), SETIT_008183mg (K3Y1W4), SETIT_010221mg (K3Y7N0), LOC101774003 (K3Y8A6), SETIT_013945mg (K3YI76), LOC101775972 (K3YSI0), LOC101782456 (K3YXX8), SETIT_025309mg (K3ZFF8), LOC101763908 (K4A985), LOC101773086 (K4ACN4), LOC101772834 (K4AL01), SETIT_040154mg (K4AML0), SETIT_032068mg (A0A0Q3R9R5)
